Protein lipoylation via endogenous pathway in Bordetella genomosp. 2

Class: Protein modification. Proteins placed by automatic annotation (unreviewed entries).

Sub-pathway: protein N(6)-(lipoyl)lysine from octanoyl-[acyl-carrier-protein]
Step 1 of 2: lipoyl(octanoyl) transferase (EC 2.3.1.181). Genes: lipB (CAL24_22820, A0A261V765)
  octanoyl-[ACP] + L-lysyl-[protein] = N(6)-octanoyl-L-lysyl-[protein] + holo-[ACP] + H(+) [RHEA:17665]
Step 2 of 2: lipoyl synthase (EC 2.8.1.8). Genes: lipA (CAL24_22815, A0A261V7V4)
  [[Fe-S] cluster scaffold protein carrying a second [4Fe-4S](2+) cluster] + N(6)-octanoyl-L-lysyl-[protein] + 2 oxidized [2Fe-2S]-[ferredoxin] + 2 S-adenosyl-L-methionine + 4 H(+) = [[Fe-S] cluster scaffold protein] + N(6)-[(R)-dihydrolipoyl]-L-lysyl-[protein] + 4 Fe(3+) + 2 hydrogen sulfide + 2 5'-deoxyadenosine + 2 L-methionine + 2 reduced [2Fe-2S]-[ferredoxin] [RHEA:16585]
